Molybdopterin biosynthesis in Megasphaera elsdenii DSM 20460

Genome GCF_003010495.1 (Negativicutes); 8 of 12 orthologous groups present.

- ModA, ABC-type molybdate transport system, periplasmic component (COG0725): C6362_RS04615 (WP_232501483.1, 282 aa)
- ModB, ABC-type molybdate transport system, permease component (COG4149): C6362_RS04620 (WP_014015585.1, 223 aa)
- MoaA, GTP 3',8-cyclase MoaA (COG2896; EC 4.1.99.22): C6362_RS04605 (WP_014015582.1, 325 aa)
- MoaC, Molybdenum cofactor biosynthesis enzyme MoaC (COG0315; EC 4.6.1.17): C6362_RS04600 (WP_014015581.1, 165 aa)
- MobA, Molybdopterin-guanine dinucleotide biosynthesis protein A (COG0746; EC 2.7.7.77): C6362_RS04585 (WP_014015578.1, 342 aa)
- MobB, Molybdopterin-guanine dinucleotide biosynthesis adapter protein (COG1763): C6362_RS04585 (WP_014015578.1, 342 aa)
- MoeA, Molybdopterin Mo-transferase (COG0303; EC 2.10.1.1): C6362_RS04570 (WP_014015574.1, 407 aa), C6362_RS04595 (WP_014015580.1, 339 aa)
- MoaB, Molybdopterin adenylyltransferase MoaB/MogA (COG0521; EC 2.7.7.75): C6362_RS04610 (WP_014015583.1, 311 aa), C6362_RS06645 (WP_014015954.1, 163 aa)
Not found in this genome: ModC (COG4148), MoaE (COG0314), MoaD (COG1977), ThiF (COG0476)
